One subsystem of Path2Models BMID000000140652, a genome-scale metabolic model of Dickeya zeae (strain Ech1591): 27 reactions and 27 genes.
The model assigns no subsystems; reactions are grouped by the KEGG pathway of their KEGG reaction, so a group may be only a fragment of its pathway. Arrows are two-way because the pipeline did not curate directions.

reaction | equation | compartment | EC | gene rule | PMID
5,10-Methylenetetrahydrofolate:dUMP C-methyltransferase | (6R)-5,10-methylenetetrahydrofolate + dUMP <-> dTMP + dihydrofolate(2-) | intracellular | 2.1.1.45 | thyA [Dd1591_3195] or MetaCyc_GJ85_3265_MONOMER | -
5,6,7,8-tetrahydrofolate:NAD+ oxidoreductase | H(+) + NADH(2-) + dihydrofolate(2-) <-> (6S)-5,6,7,8-tetrahydrofolate + NAD(+) | intracellular | 1.5.1.3 | folA [Dd1591_0559] | -
dihydrofolate:NAD+ oxidoreductase | H(+) + NADH(2-) + folate <-> dihydrofolate(2-) + NAD(+) | intracellular | 1.5.1.3 | folA [Dd1591_0559] | -
5,6,7,8-tetrahydrofolate:NADP+ oxidoreductase | H(+) + dihydrofolate(2-) + NADPH <-> NADP(+) + (6S)-5,6,7,8-tetrahydrofolate | intracellular | 1.5.1.3 | folA [Dd1591_0559] or MetaCyc_GJ85_578_MONOMER | -
dihydrofolate:NADP+ oxidoreductase | H(+) + NADPH + folate <-> dihydrofolate(2-) + NADP(+) | intracellular | 1.5.1.3 | folA [Dd1591_0559] | -
5-methyltetrahydrofolate:NADP+ oxidoreductase | H(+) + (6R)-5,10-methylenetetrahydrofolate + NADPH <-> 5-methyltetrahydrofolate(2-) + NADP(+) | intracellular | 1.5.1.20, 1.7.99.5 | metF [Dd1591_0125] | -
5-Methyltetrahydrofolate:L-homocysteine S-methyltransferase | L-methionine zwitterion + (6S)-5,6,7,8-tetrahydrofolate <-> homocysteine zwitterion + 5-methyltetrahydrofolate(2-) | intracellular | 2.1.1.13, 2.1.1.14 | metH [Dd1591_0369] or DD1591_RS09300 [Dd1591_1862] or DD1591_RS15440 [Dd1591_3103] or metE [Dd1591_3934] or MetaCyc_GJ85_385_MONOMER or MetaCyc_GJ85_3183_MONOMER | -
5-methyltetrahydrofolate:NAD+ oxidoreductase | H(+) + NADH(2-) + (6R)-5,10-methylenetetrahydrofolate <-> 5-methyltetrahydrofolate(2-) + NAD(+) | intracellular | 1.5.1.20 | metF [Dd1591_0125] or MetaCyc_GJ85_125_MONOMER | -
5-methyltetrahydrofolate:ferredoxin oxidoreductase | 2 H(+) + 2 reduced ferredoxin + (6R)-5,10-methylenetetrahydrofolate <-> 2 oxidized ferredoxin + 5-methyltetrahydrofolate(2-) | intracellular | 1.5.7.1 | metF [Dd1591_0125] | -
Trimethylsulfonium:tetrahydrofolate N-methyltransferase | H(+) + 5-methyltetrahydrofolate(2-) + dimethyl sulfide <-> trimethylsulfonium + (6S)-5,6,7,8-tetrahydrofolate | intracellular | 2.1.1.19 | - | -
10-Formyltetrahydrofolate:5'-phosphoribosylglycinamide formyltransferase | H(+) + N(2)-formyl-N(1)-(5-phospho-D-ribosyl)glycinamide(2-) + (6S)-5,6,7,8-tetrahydrofolate <-> 10-formyltetrahydrofolate(2-) + N(1)-(5-phospho-D-ribosyl)glycinamide(1-) | intracellular | 2.1.2.2 | purT [Dd1591_2242] or purN [Dd1591_2993] or purH [Dd1591_3861] or MetaCyc_GJ85_3060_MONOMER | -
10-Formyltetrahydrofolate:5'-phosphoribosyl-5-amino-4-imidazolecarboxamide formyltransferase | 10-formyltetrahydrofolate(2-) + 5-amino-1-(5-phospho-D-ribosyl)imidazole-4-carboxamide(2-) <-> 5-formamido-1-(5-phospho-D-ribosyl)imidazole-4-carboxamide(2-) + (6S)-5,6,7,8-tetrahydrofolate | intracellular | 2.1.2.3 | purH [Dd1591_3861] or purT [Dd1591_2242] or purN [Dd1591_2993] or MetaCyc_GJ85_3948_MONOMER | -
5,10-Methylenetetrahydrofolate:glycine hydroxymethyltransferase | (6R)-5,10-methylenetetrahydrofolate + H2O + glycine <-> L-serine + (6S)-5,6,7,8-tetrahydrofolate | intracellular | 2.1.2.1 | glyA [Dd1591_1093] or gcvT [Dd1591_3437] or MetaCyc_GJ85_1135_MONOMER | -
S-aminomethyldihydrolipoylprotein:(6S)-tetrahydrofolate aminomethyltransferase (ammonia-forming) | NH4(+) + dihydrolipoylprotein + (6R)-5,10-methylenetetrahydrofolate <-> (6S)-5,6,7,8-tetrahydrofolate + S(8)-aminomethyldihydrolipoylprotein | intracellular | 2.1.2.10 | gcvT [Dd1591_3437] or glyA [Dd1591_1093] | -
10-Formyltetrahydrofolate amidohydrolase | H2O + 10-formyltetrahydrofolate(2-) <-> H(+) + formate + (6S)-5,6,7,8-tetrahydrofolate | intracellular | 3.5.1.10 | purU [Dd1591_2204] or MetaCyc_GJ85_2257_MONOMER | -
Formate:tetrahydrofolate ligase (ADP-forming) | ATP + formate + (6S)-5,6,7,8-tetrahydrofolate <-> 10-formyltetrahydrofolate(2-) + ADP + phosphate | intracellular | 3.5.4.9, 6.3.4.3 | purT [Dd1591_2242] or purN [Dd1591_2993] or purH [Dd1591_3861] or MetaCyc_GJ85_1293_MONOMER | -
5,10-Methenyltetrahydrofolate 5-hydrolase (decyclizing) | H2O + (6R)-5,10-methenyltetrahydrofolate <-> H(+) + 10-formyltetrahydrofolate(2-) | intracellular | 3.5.4.9, 6.3.4.3 | folD [Dd1591_1250] or MetaCyc_GJ85_1293_MONOMER | -
10-Formyltetrahydrofolate:L-methionyl-tRNA N-formyltransferase | (6S)-5,6,7,8-tetrahydrofolate + N-formylmethionyl-tRNA(fMet) <-> 10-formyltetrahydrofolate(2-) + Met-tRNA(Met) | intracellular | 2.1.2.9 | fmt [Dd1591_0355] | -
R04326 | H2O + N(1)-(5-phospho-D-ribosyl)glycinamide(1-) + (6R)-5,10-methenyltetrahydrofolate <-> 2 H(+) + N(2)-formyl-N(1)-(5-phospho-D-ribosyl)glycinamide(2-) + (6S)-5,6,7,8-tetrahydrofolate | intracellular | 2.1.2.2 | purT [Dd1591_2242] or purN [Dd1591_2993] | -
5,6,7,8-tetrahydrofolate:NAD+ oxidoreductase | 2 H(+) + 2 NADH(2-) + folate <-> (6S)-5,6,7,8-tetrahydrofolate + 2 NAD(+) | intracellular | 1.5.1.3 | folA [Dd1591_0559] | -
5,10-methylenetetrahydrofolate:NAD+ oxidoreductase | (6R)-5,10-methylenetetrahydrofolate + NAD(+) <-> NADH(2-) + (6R)-5,10-methenyltetrahydrofolate | intracellular | 1.5.1.15, 1.5.1.5 | folD [Dd1591_1250] or MetaCyc_GJ85_1293_MONOMER | -
5,10-methylenetetrahydrofolate:NADP+ oxidoreductase | (6R)-5,10-methylenetetrahydrofolate + NADP(+) <-> (6R)-5,10-methenyltetrahydrofolate + NADPH | intracellular | 1.5.1.5 | folD [Dd1591_1250] or MetaCyc_GJ85_1293_MONOMER | -
5-Formyltetrahydrofolate cyclo-ligase (ADP-forming) | H(+) + ATP + 5-Formyltetrahydrofolate <-> H(+) + (6R)-5,10-methenyltetrahydrofolate + ADP + phosphate | intracellular | 6.3.3.2 | DD1591_RS17855 [Dd1591_3591] | -
S-Aminomethyldihydrolipoylprotein:(6S)-tetrahydrofolate aminomethyltransferase (ammonia-forming) | H2O + (6R)-5,10-methenyltetrahydrofolate <-> H(+) + 5-Formyltetrahydrofolate | intracellular | 2.1.2.10 | gcvT [Dd1591_3437] | -
5,6,7,8-tetrahydrofolate:NADP+ oxidoreductase | 2 H(+) + 2 NADPH + folate <-> 2 NADP(+) + (6S)-5,6,7,8-tetrahydrofolate | intracellular | 1.5.1.3 | folA [Dd1591_0559] | -
5-Formiminotetrahydrofolate:L-glutamate N-formiminotransferase | L-glutamate + 5-formimidoyltetrahydrofolate(2-) <-> N-formimidoyl-L-glutamate(1-) + (6S)-5,6,7,8-tetrahydrofolate | intracellular | 2.1.2.5, 4.3.1.4 | hutG [Dd1591_1252] | -
5,10-Methylenetetrahydrofolate:D-alanine 2-hydroxymethyltransferase | D-alanine zwitterion + (6R)-5,10-methylenetetrahydrofolate + H2O <-> 2-methylserine zwitterion + (6S)-5,6,7,8-tetrahydrofolate | intracellular | 2.1.2.7 | glyA [Dd1591_1093] or gcvT [Dd1591_3437] | -

Subsystem: One carbon pool by folate